A KEGG organism pathway
Organism: Coregonus clupeaformis (lake whitefish) (Eukaryotes > Animals > Fishes > other Teleostei)
Derived from the reference map by orthology, which does not show that the pathway is active here.

[Reactions]
* Ammonia => Carbamoyl phosphate. 2 ATP + Ammonia + CO2 + H2O <=> 2 ADP + Orthophosphate + Carbamoyl phosphate (R00149, EC 6.3.4.16). Catalysed by carbamoyl-phosphate synthase (ammonia): cps1 (121536995).
* Ammonia => L-Glutamine. ATP + L-Glutamate + Ammonia <=> ADP + Orthophosphate + L-Glutamine (R00253, EC 6.3.1.2). Catalysed by glutamine synthetase: 121533910, 121535285, 121540506, 121580976, 121583311.
* L-Glutamate <=> Ammonia. L-Glutamate + NAD+ + H2O <=> 2-Oxoglutarate + Ammonia + NADH + H+ (R00243, EC 1.4.1.3). Catalysed by glutamate dehydrogenase (NAD(P)+): 121547373, 121553431, 121569740, 121585929.
* L-Glutamate <=> Ammonia. L-Glutamate + NADP+ + H2O <=> 2-Oxoglutarate + Ammonia + NADPH + H+ (R00248, EC 1.4.1.3). Catalysed by glutamate dehydrogenase (NAD(P)+): 121547373, 121553431, 121569740, 121585929.
* CO2 => HCO3-. HCO3- + H+ <=> CO2 + H2O (R10092, EC 4.2.1.1). Catalysed by carbonic anhydrase 2: cahz (121535246); carbonic anhydrase 4: 121574099, ca4a (121579134).

This pathway is Nitrogen metabolism - Coregonus clupeaformis (lake whitefish).
KEGG pathway cclu00910
Class: Metabolism > Energy metabolism
